Organism: Bradyrhizobium rifense. Proteins placed by automatic annotation (unreviewed entries).

Other members. Genes: shc (FXB40_23110, A0A5D3KDZ6)

Pathway: hopanoid biosynthesis (secondary metabolite biosynthesis) in Bradyrhizobium rifense.
